Organism: Chryseobacterium piscium. Proteins placed by automatic annotation (unreviewed entries).

Sub-pathway: L-threonine from L-aspartate
Step 1 of 5: aspartate kinase (EC 2.7.2.4). Genes: DRF62_05860 (A0A3D9BQC3)
  L-aspartate + ATP = 4-phospho-L-aspartate + ADP [RHEA:23776]
Step 2 of 5: aspartate-semialdehyde dehydrogenase (EC 1.2.1.11). Genes: asd (DRF62_00610, A0A3D9BVE1)
  L-aspartate 4-semialdehyde + phosphate + NADP(+) = 4-phospho-L-aspartate + NADPH + H(+) [RHEA:24284]
Step 3 of 5: homoserine dehydrogenase (EC 1.1.1.3). Genes: DRF62_01300 (A0A3D9BUS8)
  L-homoserine + NAD(+) = L-aspartate 4-semialdehyde + NADH + H(+) [RHEA:15757]
  L-homoserine + NADP(+) = L-aspartate 4-semialdehyde + NADPH + H(+) [RHEA:15761]

Pathway: L-threonine biosynthesis (amino-acid biosynthesis) in Chryseobacterium piscium.
